S-adenosyl-L-methionine biosynthesis in Drosophila navojoa

Class: Amino-acid biosynthesis. Proteins placed by automatic annotation (unreviewed entries).

Sub-pathway: S-adenosyl-L-methionine from L-methionine
Step 1 of 1: methionine adenosyltransferase (EC 2.5.1.6). Genes: AWZ03_006852 (A0A484BEG3)
  L-methionine + ATP + H2O = S-adenosyl-L-methionine + phosphate + diphosphate [RHEA:21080]
